Organism: Rattus norvegicus (translated from human by orthology)
Modification: phosphorylation
Evidence: text mining, prediction, high-throughput screens or automatic expansion of pathway diagrams; not curated as such by hand; the effect may be indirect

Proteins and sites reported downstream:
Rps6kb1: Thr389 [REACH; PMID 21946537]; Thr412 [REACH; PMID 21946537]

Upstream protein: Pik3c2b